Streptomycin biosynthesis in unclassified Prevotellaceae (metagenomic species pangenome msp_0300)
Subsystem of Gut microbiome atlas model msp_0300, a genome-scale metabolic model of unclassified Prevotellaceae (metagenomic species pangenome msp_0300). It holds 8 reactions.
The model file names no subsystems; reactions are grouped by the subsystem or pathway that their identifiers have in BiGG, VMH, KEGG or MetaCyc, so a group may be only a fragment of its pathway.

1. ATP:D-glucose 6-phosphotransferase (rxn00216), EC 2.7.1.1, 2.7.1.2
   ATP + D-Glucose -> ADP + D-glucose-6-phosphate  (cytosol)

2. 1D-myo-inositol-3-phosphate lyase (isomerizing) (rxn05072), EC 5.5.1.4
   D-glucose-6-phosphate <-> Inositol 3-phosphate  (cytosol)

3. 1D-myo-Inositol 3-phosphate phosphahydrolase (rxn00883), EC 3.1.3.25
   H2O + Inositol 3-phosphate -> Phosphate + H+ + L-Inositol  (cytosol)

4. myo-Inositol:NAD+ 2-oxidoreductase (rxn00879), EC 1.1.1.18
   NADH + H+ + 2-Inosose -> NAD + L-Inositol  (cytosol)

5. dTTP:alpha-D-glucose-1-phosphate thymidylyltransferase (rxn01675), EC 2.7.7.24, 2.7.7.33
   Glucose-1-phosphate + TTP <-> PPi + dTDPglucose  (cytosol)

6. dTDPglucose 4,6-hydro-lyase (rxn01997), EC 4.2.1.46
   dTDPglucose -> H2O + dTDP-4-oxo-6-deoxy-D-glucose  (cytosol)

7. dTDP-4-dehydro-6-deoxy-D-glucose 3,5-epimerase (rxn02000), EC 5.1.3.13
   dTDP-4-oxo-6-deoxy-D-glucose <-> dTDP-4-oxo-L-rhamnose  (cytosol)

8. dTDP-6-deoxy-L-mannose:NADP+ 4-oxidoreductase (rxn02003), EC 1.1.1.133
   NADPH + H+ + dTDP-4-oxo-L-rhamnose -> NADP + dTDP-rhamnose  (cytosol)